Organism: Pseudonocardia bannensis. Proteins placed by automatic annotation (unreviewed entries).

Member: phenylacetate--CoA ligase (EC 6.2.1.30). Genes: paaF (HF519_12990, A0A848DIV3)
  2-phenylacetate + ATP + CoA = phenylacetyl-CoA + AMP + diphosphate [RHEA:20956]

Pathway: phenylacetate degradation (aromatic compound metabolism) in Pseudonocardia bannensis.
